Clusters of the STRING functional association network
Organism: Xenopus tropicalis

Mostly uncharacterized, incl. CHY zinc finger, and Janus/Ocnus family (Ocnus): epha4, LOC100490020, gsc2, rchy1, c22orf39, dgcr6, syp, krcc1, phpt1, tbx1, gnb1l, drgx, soho1, jagn1, slc4a10
Mixed, incl. CHY zinc finger, and Transcriptional Regulation by E2F6: LOC100490020, gsc2, rchy1, krcc1, tbx1, drgx
Mixed, incl. Janus/Ocnus family (Ocnus), and Neutrophil differentiation: c22orf39, dgcr6, syp, phpt1, gnb1l, jagn1
Mixed, incl. BRCA1-A complex, and Endonuclease/Exonuclease/phosphatase family: med9, ENSXETP00000003364, spred3-3, ENSXETP00000008505, F7AA28_XENTR, etv1-2, ENSXETP00000011476, sulf1-2, hipk2-2, celf5-2, ENSXETP00000012628, shmt1-2, ENSXETP00000013660, ENSXETP00000014395, ENSXETP00000016609, ENSXETP00000017708, spopl, ENSXETP00000019897, txlna-2, ENSXETP00000026054, rpl22l1-2, F6VXZ9_XENTR, phyhd1-2, cntnap4-2, sparc-2, F6WDQ4_XENTR, mfap1-2, mep1a-2, rasa3, atp6v0d2-2, ltb4r2-2, ENSXETP00000039203, grm4-2, ube2d4-2, F7BLJ8_XENTR, adgrf3, fam151b, vav2-2, ENSXETP00000042802, ENSXETP00000042896, ENSXETP00000044680, cav3.2-2, tmprss11f-2, ENSXETP00000049966, tox4-2, ENSXETP00000052624, katnb1-2, lypla2
Mixed, incl. BRCA1-A complex, and Endonuclease/Exonuclease/phosphatase family: med9, ENSXETP00000003364, spred3-3, ENSXETP00000008505, F7AA28_XENTR, etv1-2, sulf1-2, hipk2-2, ENSXETP00000012628, shmt1-2, ENSXETP00000013660, ENSXETP00000014395, ENSXETP00000016609, ENSXETP00000017708, spopl, txlna-2, ENSXETP00000026054, rpl22l1-2, phyhd1-2, cntnap4-2, sparc-2, F6WDQ4_XENTR, mfap1-2, mep1a-2, atp6v0d2-2, ltb4r2-2, ENSXETP00000039203, grm4-2, ube2d4-2, F7BLJ8_XENTR, adgrf3, fam151b, vav2-2, ENSXETP00000042802, ENSXETP00000044680, tmprss11f-2, ENSXETP00000049966, ENSXETP00000052624, katnb1-2, lypla2
Mixed, incl. BRCA1-A complex, and Double-stranded DNA exodeoxyribonuclease activity: med9, spred3-3, ENSXETP00000008505, F7AA28_XENTR, etv1-2, sulf1-2, hipk2-2, ENSXETP00000012628, shmt1-2, ENSXETP00000013660, ENSXETP00000014395, ENSXETP00000017708, spopl, txlna-2, ENSXETP00000026054, phyhd1-2, sparc-2, F6WDQ4_XENTR, mfap1-2, mep1a-2, ltb4r2-2, ENSXETP00000039203, grm4-2, ube2d4-2, F7BLJ8_XENTR, adgrf3, fam151b, vav2-2, ENSXETP00000042802, ENSXETP00000044680, tmprss11f-2, ENSXETP00000049966, ENSXETP00000052624, katnb1-2, lypla2
Mixed, incl. BRCA1-A complex, and Double-stranded DNA exodeoxyribonuclease activity: ENSXETP00000008505, F7AA28_XENTR, hipk2-2, ENSXETP00000012628, shmt1-2, ENSXETP00000013660, ENSXETP00000014395, ENSXETP00000017708, spopl, txlna-2, ENSXETP00000026054, phyhd1-2, sparc-2, F6WDQ4_XENTR, mfap1-2, mep1a-2, ENSXETP00000039203, grm4-2, ube2d4-2, F7BLJ8_XENTR, adgrf3, fam151b, vav2-2, ENSXETP00000042802, ENSXETP00000044680, tmprss11f-2, ENSXETP00000049966, ENSXETP00000052624, katnb1-2, lypla2
Mixed, incl. BRCA1-A complex, and Double-stranded DNA exodeoxyribonuclease activity: hipk2-2, shmt1-2, ENSXETP00000014395, txlna-2, ENSXETP00000026054, phyhd1-2, sparc-2, F6WDQ4_XENTR, mep1a-2, ube2d4-2, F7BLJ8_XENTR, adgrf3, vav2-2, ENSXETP00000042802, ENSXETP00000044680, tmprss11f-2, katnb1-2, lypla2
Mixed, incl. Double-stranded DNA exodeoxyribonuclease activity, and BRCA1-A complex: hipk2-2, ENSXETP00000014395, txlna-2, phyhd1-2, sparc-2, F6WDQ4_XENTR, mep1a-2, ube2d4-2, vav2-2, ENSXETP00000042802, ENSXETP00000044680, katnb1-2
Mixed, incl. Katanin p80 WD40 repeat-containing subunit B1, and BRCA1-A complex: ENSXETP00000014395, txlna-2, F6WDQ4_XENTR, mep1a-2, vav2-2, ENSXETP00000042802, katnb1-2
Mixed, incl. Double-stranded DNA exodeoxyribonuclease activity, and Histone H2A K63-linked deubiquitination: ENSXETP00000008505, F7AA28_XENTR, ENSXETP00000012628, ENSXETP00000013660, spopl, mfap1-2, ENSXETP00000039203, grm4-2, fam151b, ENSXETP00000049966, ENSXETP00000052624
Double-stranded DNA exodeoxyribonuclease activity, and Histone H2A K63-linked deubiquitination: F7AA28_XENTR, spopl, mfap1-2, ENSXETP00000039203, ENSXETP00000049966, ENSXETP00000052624
Adenosine deaminase activity: dpep1, adarb2, adat2, adarb1, adal
Ets domain, and Endonuclease/Exonuclease/phosphatase family: med9, spred3-3, etv1-2, sulf1-2, ltb4r2-2
Mixed, incl. Caveolin, and Major facilitator superfamily: ENSXETP00000011476, ENSXETP00000019897, F6VXZ9_XENTR, rasa3, ENSXETP00000042896, cav3.2-2, tox4-2
Mixed, incl. Histone H2A K63-linked deubiquitination, and BRISC complex: ENSXETP00000007878, ENSXETP00000011262, ncln-2, pias4-2, slc12a4, cpm-2, ENSXETP00000021535, babam2, ENSXETP00000028155, ext2-2, brcc3, SLC4A9, brd1, L7N3G5_XENTR, ENSXETP00000035111, abraxas2, camlg-2, uimc1, babam1, abraxas1
BRISC complex, and Nonhomologous End-Joining (NHEJ): pias4-2, slc12a4, babam2, brcc3, SLC4A9, brd1, abraxas2, uimc1, babam1, abraxas1
BRISC complex: babam2, brcc3, abraxas2, uimc1, babam1
Endonuclease-reverse transcriptase , and Filamentous growth: ENSXETP00000007878, ENSXETP00000011262, ENSXETP00000028155, ext2-2, L7N3G5_XENTR
Mixed, incl. Nucleobase transport, and pfkB family carbohydrate kinase: top3a-2, LOC100485794, slc22a16, SLC44A3, slc28a2, SLC28A3, slc25a16
Reverse transcriptase (RNA-dependent DNA polymerase): mgc147226, ENSXETP00000000917, ENSXETP00000002430, slc7a1, als2cl, ENSXETP00000007814, slc22a31-2, ENSXETP00000011132, ENSXETP00000011283, tex30-2, ENSXETP00000011903, c2cd5, ENSXETP00000012269, pou6f1-2, F7EHJ8_XENTR, rbm15, ENSXETP00000021046, lrsam1, ENSXETP00000029149, bmi1-2, lonrf2-2, arid5b-2, prr15-2, itpr2-2, ENSXETP00000035589, tnfaip8-2, frmpd1-2, ENSXETP00000044532, ENSXETP00000046438, srgap1-2, hoxb3-2, slc1a5-2, fbxo5-3
Reverse transcriptase (RNA-dependent DNA polymerase): ENSXETP00000000917, ENSXETP00000002430, als2cl, slc22a31-2, ENSXETP00000011132, ENSXETP00000011283, ENSXETP00000011903, c2cd5, pou6f1-2, F7EHJ8_XENTR, ENSXETP00000021046, lrsam1, bmi1-2, lonrf2-2, prr15-2, itpr2-2, ENSXETP00000035589, tnfaip8-2, frmpd1-2, ENSXETP00000044532, srgap1-2, hoxb3-2, slc1a5-2, fbxo5-3
Reverse transcriptase (RNA-dependent DNA polymerase): ENSXETP00000000917, als2cl, slc22a31-2, ENSXETP00000011132, ENSXETP00000011903, c2cd5, F7EHJ8_XENTR, ENSXETP00000021046, lrsam1, bmi1-2, lonrf2-2, prr15-2, itpr2-2, srgap1-2, hoxb3-2, slc1a5-2
Reverse transcriptase (RNA-dependent DNA polymerase): slc22a31-2, ENSXETP00000011132, ENSXETP00000011903, c2cd5, F7EHJ8_XENTR, ENSXETP00000021046, bmi1-2, lonrf2-2, prr15-2, itpr2-2, hoxb3-2
Filamentous growth, and Reverse transcriptase (RNA-dependent DNA polymerase): c2cd5, ENSXETP00000021046, bmi1-2, lonrf2-2, itpr2-2, hoxb3-2
Reverse transcriptase (RNA-dependent DNA polymerase): slc22a31-2, ENSXETP00000011132, ENSXETP00000011903, F7EHJ8_XENTR, prr15-2
FCH domain, and Reverse transcriptase (RNA-dependent DNA polymerase): ENSXETP00000000917, als2cl, lrsam1, srgap1-2, slc1a5-2
Filamentous growth, and Tumor necrosis factor alpha-induced protein 8-like: ENSXETP00000002430, ENSXETP00000011283, tnfaip8-2, frmpd1-2, ENSXETP00000044532
Mixed, incl. Class I-like SAM-dependent O-methyltransferase, and ARID DNA-binding domain: mgc147226, ENSXETP00000007814, rbm15, arid5b-2, ENSXETP00000046438
Reverse transcriptase (RNA-dependent DNA polymerase): LOC105947015, nudt6, ENSXETP00000003218, ENSXETP00000007518, ENSXETP00000007861, setd3-2, pgk1-2, F6WLL2_XENTR, ENSXETP00000026098, slc35d1-2, ENSXETP00000031979, ENSXETP00000032877, ENSXETP00000034841, ENSXETP00000041973, ercc8-2, btrc-3, apbb1ip-2
Reverse transcriptase (RNA-dependent DNA polymerase): ENSXETP00000007518, ENSXETP00000007861, setd3-2, F6WLL2_XENTR, slc35d1-2, ENSXETP00000031979, ENSXETP00000032877, ENSXETP00000041973, ercc8-2, btrc-3
Cytochrome P450, E-class, group I, CYP2D-like, and Reverse transcriptase (RNA-dependent DNA polymerase): setd3-2, F6WLL2_XENTR, ENSXETP00000031979, ENSXETP00000032877, ENSXETP00000041973
Reverse transcriptase (RNA-dependent DNA polymerase): ENSXETP00000007518, ENSXETP00000007861, slc35d1-2, ercc8-2, btrc-3
Sulfate permease family, and Reverse transcriptase (RNA-dependent DNA polymerase): LOC105947015, nudt6, pgk1-2, ENSXETP00000026098, ENSXETP00000034841, apbb1ip-2
Mixed, incl. L-ascorbic acid binding, and Glycosyl transferase family 2: ENSXETP00000002123, kif26a, nfkbiz, ppib, gpc5, bfar, slc26a2, colgalt1, slc26a10, slc26a1, tmbim1, DOK5, plod3, traf3ip3, hax1, PLOD2, colgalt2, ENSXETP00000025137, ENSXETP00000027657, kcnmb2-2, akirin2, rap1a-2, ifitm5, uqcc2, ENSXETP00000041007, p3h2, cercam, plod1, crtap, zbtb18, atpsckmt-2, idi1-2, Zc3h12a
Mixed, incl. L-ascorbic acid binding, and Glycosyl transferase family 2: ENSXETP00000002123, kif26a, ppib, gpc5, slc26a2, colgalt1, slc26a10, slc26a1, tmbim1, DOK5, plod3, PLOD2, colgalt2, ENSXETP00000025137, ENSXETP00000027657, kcnmb2-2, rap1a-2, ifitm5, p3h2, cercam, plod1, crtap, zbtb18, atpsckmt-2
L-ascorbic acid binding, and Glycosyl transferase family 2: ppib, gpc5, slc26a2, colgalt1, slc26a1, tmbim1, plod3, PLOD2, colgalt2, rap1a-2, ifitm5, p3h2, cercam, plod1, crtap, zbtb18
Procollagen-proline 3-dioxygenase activity, and Endoplasmic reticulum chaperone complex: ppib, slc26a2, tmbim1, rap1a-2, crtap
Glycosyl transferase family 2, and Procollagen-lysine 5-dioxygenase activity: gpc5, colgalt1, plod3, PLOD2, colgalt2, cercam, plod1
Nicotinate and nicotinamide metabolism, and NUDIX domain: sirt7, LOC100485680, LOC100127789, LOC548368, nadk, nudt1, nudt18, nkrf-2, sirt4, nmnat2, SIRT3, LOC100127826, nadk2, nnt, isoc1, sirt6, LOC100145174, sirt5, nudt5, LOC100496844, LOC594886, LOC100496871, LOC100491286, SIRT2, sirt3.2, nadsyn1, nmrk1, LOC101733556, cd38, nt5m, naprt, QPRT, LOC100492724, MGC88898, LOC100492223, c11orf65-2, LOC100497323, LOC100497161, LOC101733847, LOC100485981, prps1, nmnat1, hlcs, nudt4, prps2, NUDT15, nudt12, nampt, adprm.2, adprm, sirt1, btd, LOC100490887, nmrk2, nrf1
